Organism: Oryza sativa ssp. indica
Source: MapMan bin assignment (PLAZA 5.0)

Genes assigned to this bin (1):
- OsR498G0307010100.01

MapMan bin: Vesicle trafficking > post-Golgi trafficking > vesicle tethering > GARP/EARP complexes > component VPS51/UNH
Identifier: 22.3.4.8.1
Parent bin: Vesicle trafficking > post-Golgi trafficking > vesicle tethering > GARP/EARP complexes
